EMBL GEMs Legionella adelaidensis 1762 AUS E, a genome-scale metabolic model of Legionella adelaidensis 1762 AUS E: subsystems with one or two reactions
The model file names no subsystems; reactions are grouped by the subsystem or pathway that their identifiers have in BiGG, VMH, KEGG or MetaCyc, so a group may be only a fragment of its pathway.

1. 3-oxoadipyl-CoA thiolase, EC 2.3.1.174
   Coenzyme A + 3-Oxoadipyl-CoA -> Acetyl-CoA + Succinyl-CoA  (cytosol)
   Genes: WP_058462673.1
Subsystem: Benzoate degradation

1. Phosphoacetylglucosamine mutase, EC 5.4.2.3
   N-Acetyl-D-glucosamine 6-phosphate <-> N-Acetyl-D-glucosamine 1-phosphate  (cytosol)
Subsystem: Aminosugars metabolism

1. Acetolactate decarboxylase, EC 4.1.1.5
   (S)-2-Acetolactate + H+ -> CO2 + R Acetoin  (cytosol)
   Genes: WP_058461177.1
Subsystem: Carbohydrate Metabolism

1. Acyl-CoA dehydrogenase (butanoyl-CoA), EC 1.3.99.2
   Crotonoyl-CoA + H+ + Nicotinamide adenine dinucleotide - reduced -> Butanoyl-CoA + Nicotinamide adenine dinucleotide  (cytosol)
   Genes: WP_058461624.1
2. Acyl-CoA dehydrogenase (hexanoyl-CoA), EC 1.3.1.44
   H+ + Trans-Hex-2-enoyl-CoA + Nicotinamide adenine dinucleotide - reduced -> Hexanoyl-CoA (n-C6:0CoA) + Nicotinamide adenine dinucleotide  (cytosol)
   Genes: WP_058461624.1 or WP_058462363.1
Subsystem: Fatty Acid Degradation

1. Acetyl-CoA synthase (propionate), EC 6.2.1.17
   ATP + Coenzyme A + Propionate (n-C3:0) -> AMP + Propanoyl-CoA + Diphosphate  (cytosol)
   Genes: WP_058461324.1
2. (S)-Methylmalonate semialdehyde:NAD+ oxidoreductase (CoA-propanoylating), EC 1.2.1.27
   Coenzyme A + Nicotinamide adenine dinucleotide + (S)-Methylmalonate semialdehyde -> CO2 + Nicotinamide adenine dinucleotide - reduced + Propanoyl-CoA  (cytosol)
   Genes: WP_058463029.1
Subsystem: Propanoate metabolism

1. Acetoin dehydrogenase
   Coenzyme A + Nicotinamide adenine dinucleotide + R Acetoin -> Acetaldehyde + Acetyl-CoA + H+ + Nicotinamide adenine dinucleotide - reduced  (cytosol)
Subsystem: Alternate Carbon, Butanediol Metabolism

1. AICART2, EC 6.3.4.23
   5-Amino-1-(5-Phospho-D-ribosyl)imidazole-4-carboxamide + ATP + Formate -> ADP + 5-Formamido-1-(5-phospho-D-ribosyl)imidazole-4-carboxamide + Phosphate  (cytosol)
2. Allantoin transport in via proton symport
   Allantoin [extracellular space] + H+ [extracellular space] <-> Allantoin [cytosol] + H+ [cytosol]
Subsystem: Purine metabolism

1. Phosphoribosylaminoimidazole carboxylase, EC 4.1.1.21
   5-amino-1-(5-phospho-D-ribosyl)imidazole + CO2 <-> 5-amino-1-(5-phospho-D-ribosyl)imidazole-4-carboxylate + H+  (cytosol)
Subsystem: IMP Biosynthesis

1. Pyruvate dehydrogenase (dihydrolipoamide dehydrogenase) reversible, EC 1.8.1.4
   Nicotinamide adenine dinucleotide + Dihydrolipoamide -> H+ + Nicotinamide adenine dinucleotide - reduced + Lipoamide  (cytosol)
2. Oxoglutarate dehydrogenase (lipoamide), EC 1.2.4.2
   2-Oxoglutarate + H+ + Lipoamide <-> CO2 + S Succinyldihydrolipoamide  (cytosol)
   Genes: WP_058462129.1
Subsystem: TCA cycle

1. L-alanine dehydrogenase, EC 1.4.1.1
   L-Alanine + H2O + Nicotinamide adenine dinucleotide -> H+ + Nicotinamide adenine dinucleotide - reduced + Ammonium + Pyruvate  (cytosol)
   Genes: WP_058461518.1
2. Ornithine transacetylase, EC 2.3.1.35
   N2-Acetyl-L-ornithine + L-Glutamate <-> N-Acetyl-L-glutamate + Ornithine  (cytosol)
Subsystem: Amino Acid Metabolism

1. D-alanine transaminase, EC 2.6.1.21
   2-Oxoglutarate + D-Alanine <-> D-Glutamate + Pyruvate  (cytosol)
   Genes: WP_058461602.1
Subsystem: Stickland Reaction

1. Alcohol dehydrogenase  glycerol  NADP, EC 1.1.1.72
   D-Glyceraldehyde + H+ + Nicotinamide adenine dinucleotide phosphate - reduced -> Glycerol + Nicotinamide adenine dinucleotide phosphate  (cytosol)
   Genes: WP_058462011.1
Subsystem: Glycerolipid metabolism

1. Benzoylsuccinyl-CoA thiolase
   Coenzyme A + 4 H+ + O-Succinylbenzoyl-CoA <-> Succinyl-CoA + Benzoyl-CoA  (cytosol)
2. Succinyl:benzoate CoA transferase
   4 H+ + Succinyl-CoA + Benzoate <-> Succinate + Benzoyl-CoA  (cytosol)
Subsystem: Aromatic Compound degradation

1. Adenylate kinase
   CMP + CTP <-> 2 CDP  (cytosol)
   Genes: WP_058461836.1
2. Adenylate kinase
   CTP + DCMP <-> CDP + DCDP  (cytosol)
   Genes: WP_058461836.1
Subsystem: Nucleotides

1. Cyanophycinase
   2 H2O + Cyanophycin (multi-Larginyl-poli [L--aspartic acid]) polimer (n+2) -> L-Arginine + L-Aspartate + Cyanophycin (multi-Larginyl-poli [L--aspartic acid]) polimer (n)  (cytosol)
   Genes: WP_058462806.1
2. Cyanophycin sinthetase
   L-Arginine + L-Aspartate + 2 ATP + Cyanophycin (multi-Larginyl-poli [L--aspartic acid]) polimer (n) -> 2 ADP + 2 H+ + 2 Phosphate + Cyanophycin (multi-Larginyl-poli [L--aspartic acid]) polimer (n+2)  (cytosol)
   Genes: WP_058462278.1
Subsystem: cyanophycin metabolism

1. Dihydroneopterin aldolase
   Dihydroneopterin -> Glycolaldehyde + 2 Amino 4 hydroxy 6 hydroxymethyl 7 8 dihydropteridine  (cytosol)
2. Dihydropteroate synthase
   4-Aminobenzoate + 2 Amino 4 hydroxy 6 hydroxymethyl 7 8 dihydropteridine -> Dihydropteroate + H2O  (cytosol)
   Genes: WP_058462936.1
Subsystem: Folate biosynthesis

1. 1,2-Dihydroxy-1,2-dihydrophenylacetyl-CoA Hydratase/Isomerase/Ketothiolase complex
   Coenzyme A + 2 H2O + 1,2-Dihydroxy-1,2-dihydrophenylacetyl-CoA -> (3S)-3-Hydroxyadipyl-CoA + Acetyl-CoA + H+ + H2  (cytosol)
Subsystem: Phenylacetyl-CoA pathway

1. 6,7-dihydropteridine reductase, EC 1.5.1.34
   H+ + Nicotinamide adenine dinucleotide - reduced + 6,7-Dihydrobiopterin -> Nicotinamide adenine dinucleotide + Tetrahydrobiopterin  (cytosol)
Subsystem: Tetrahydrobiopterin

1. Decaprenyl synthase, EC 2.5.1.91
   Farnesyl diphosphate + 7 Isopentenyl diphosphate -> 7 Diphosphate + All trans Decaprenyl diphosphate  (cytosol)
   Genes: WP_058462398.1
2. Undecaprenyl-diphosphate synthase
   Isopentenyl diphosphate + All trans Decaprenyl diphosphate -> Diphosphate + Undecaprenyl diphosphate  (cytosol)
   Genes: WP_058462398.1
Subsystem: Polyprenyl Metabolism

1. 3-hydroxyacyl-CoA dehydratase (3-hydroxyisobutyryl-CoA) (mitochondria), EC 4.2.1.17
   H2O + 2-Methylprop-2-enoyl-CoA -> (S)-3-Hydroxyisobutyryl-CoA  (cytosol)
Subsystem: Valine, leucine and isoleucine degradation

1. Formyl coa hydrolase, EC 3.1.2.10
   Formyl-CoA + H2O -> Coenzyme A + Formate + H+  (cytosol)
Subsystem: Redox Metabolism

1. Beta-glucuronidase (tryptophanyl)
   H2O + Tryptophanyl-beta-D-glucuronide -> D-Glucuronate + H+ + L-Tryptophan  (cytosol)
2. Glucuronosyltransferase (tryptophanyl)
   L-Tryptophan + UDP-D-glucuronate <-> UDP + Tryptophanyl-beta-D-glucuronide  (cytosol)
Subsystem: Galactose metabolism

1. Glyoxylate dehydrogenase, EC 1.2.3.5
   Glyoxylate + H2O + O2 -> H+ + Hydrogen peroxide + Oxalate  (cytosol)
   Genes: WP_058463231.1
Subsystem: Glyoxylate and dicarboxylate metabolism

1. Hydroxyacylglutathione hydrolase, EC 3.1.2.6
   H2O + (R)-S-Lactoylglutathione -> Reduced glutathione + H+ + D-Lactate  (cytosol)
   Genes: WP_058462616.1
2. Methylglyoxal synthase, EC 4.2.3.3
   Dihydroxyacetone phosphate -> Methylglyoxal + Phosphate  (cytosol)
   Genes: none (spontaneous)
Subsystem: Methylglyoxal Metabolism

1. Glyoxalase I; Ni-dependent, EC 4.4.1.5
   (R)-S-Lactoylglutathione <-> Reduced glutathione + Methylglyoxal  (cytosol)
Subsystem: Calvin cycle/Pentose phosphate pathway

1. Glutathione peridoxase, EC 1.11.1.9
   2 Reduced glutathione + Hydrogen peroxide -> Oxidized glutathione + 2 H2O  (cytosol)
   Genes: WP_058463040.1
Subsystem: Glutathione metabolism

1. HCO3 equilibration reaction, EC 4.2.1.1
   CO2 + H2O <-> H+ + Bicarbonate  (cytosol)
   Genes: WP_058461475.1 or WP_058462180.1 (can also be spontaneous)
Subsystem: Butanoate metabolism

1. Hydroxymethylglutaryl-CoA lyase, EC 4.1.3.4
   Hydroxymethylglutaryl CoA -> Acetoacetate + Acetyl-CoA  (cytosol)
   Genes: WP_058461325.1
Subsystem: Terpenoid backbone biosynthesis

1. Mannose 1 phosphate guanylyltransferase, EC 2.7.7.13
   GTP + H+ + D-Mannose 1-phosphate -> GDP-D-mannose + Diphosphate  (cytosol)
   Genes: WP_058461790.1 or WP_058463226.1
Subsystem: Fructose and mannose metabolism

1. 5-Methylcytosine aminohydrolase, EC 3.5.4.1
   H+ + H2O + 5-Methylcytosine <-> Ammonium + Thymine  (cytosol)
   Genes: WP_058461696.1
Subsystem: Nucleotide Metabolism

1. Myo Inositol 1 phosphate synthase, EC 5.5.1.4
   D-Glucose 6-phosphate -> 1D-myo-Inositol 1-phosphate  (cytosol)
Subsystem: Inositol phosphate metabolism

1. Methylmalonate-semialdehyde dehydrogenase (propanol), EC 1.2.1.87
   Coenzyme A + Nicotinamide adenine dinucleotide + Propanal <-> H+ + Nicotinamide adenine dinucleotide - reduced + Propanoyl-CoA  (cytosol)
   Genes: WP_058463029.1
Subsystem: 1 2 Propanediol Catabolism

1. Methylmalonate-semialdehyde dehydrogenase (malonic semialdehyde), EC 1.2.1.27
   Coenzyme A + Malonate semialdehyde + Nicotinamide adenine dinucleotide -> Acetyl-CoA + CO2 + Nicotinamide adenine dinucleotide - reduced  (cytosol)
   Genes: WP_058463029.1
Subsystem: Inositol Metabolism

1. Ammomnium proton dissociation
   H+ + Ammonia <-> Ammonium  (cytosol)
   Genes: none (spontaneous)
Subsystem: Other

1. Nucleoside-triphosphatase (ATP), EC 3.6.4.9
   ATP + H2O -> ADP + H+ + Phosphate  (cytosol)
   Genes: WP_058461616.1 or WP_058461825.1 or WP_058462165.1 or WP_058462937.1
2. ATP maintenance requirement, EC 3.6.1.15, 3.6.1.3, 3.6.1.5
   ATP + H2O -> ADP + H+ + Phosphate  (cytosol)
   Genes: none (spontaneous)
Subsystem: Biomass and maintenance functions

1. NTRARz
   Nitrate + Reduced thioredoxin -> H2O + Nitrite + Oxidized thioredoxin  (cytosol)
   Genes: WP_058463105.1
Subsystem: Nitrite metabolism

1. OXACOAL, EC 6.2.1.8
   ATP + Coenzyme A + Oxalate -> AMP + Oxalyl-CoA + Diphosphate  (cytosol)
Subsystem: Glyoxylate Metabolism

1. Pyruvate dehydrogenase (lipoamide), EC 1.2.4.1
   H+ + Pyruvate + Lipoamide -> CO2 + S-Acetyldihydrolipoamide  (cytosol)
   Genes: WP_058461841.1
2. Pyruvate dehydrogenase (dihydrolipoamide) reversible, EC 2.3.1.12
   Coenzyme A + S-Acetyldihydrolipoamide <-> Acetyl-CoA + Dihydrolipoamide  (cytosol)
   Genes: WP_058461840.1
Subsystem: Gluconeogenesis

1. Phenylacetyl-CoA oxygenase/reductase
   H2 + O2 + Phenylacetyl-CoA -> 1,2-Dihydroxy-1,2-dihydrophenylacetyl-CoA  (cytosol)
Subsystem: Phenylalanine metabolism

1. L-Phenylalanine,tetrahydrobiopterin:oxygen oxidoreductase (4-hydroxylating) Phenylalanine, tyrosine and tryptophan biosynthesis EC:1.14.16.1
   O2 + L-Phenylalanine + Tetrahydrobiopterin -> H2O + L-Tyrosine + 6,7-Dihydrobiopterin  (cytosol)
   Genes: WP_058461171.1
Subsystem: Homogentisate Pathway

1. PLIPA1E160, EC 3.1.1.32
   H2O + Phosphatidylethanolamine (dihexadecanoyl, n-C16:0) -> 2-Acyl-sn-glycero-3-phosphoethanolamine (n-C16:0) + H+ + Hexadecanoate (n-C16:0)  (cytosol)
2. PLIPA1E180, EC 3.1.1.32
   H2O + Phosphatidylethanolamine (dioctadecanoyl, n-C18:0) -> 2-Acyl-sn-glycero-3-phosphoethanolamine (n-C18:0) + H+ + Octadecanoate (n-C18:0)  (cytosol)
Subsystem: Fatty Acid Metabolism

1. Polyphosphate kinase
   ATP + Diphosphate -> ADP + Inorganic triphosphate  (cytosol)
   Genes: WP_058463222.1
Subsystem: Respiration

1. Thiosulfate Reductase, EC 2.8.1.3
   2 Reduced glutathione + Thiosulfate <-> Oxidized glutathione + Hydrogen sulfide + Sulfite  (cytosol)
2. Sulfite reductase (ferredoxin dependent)
   8 H+ + Sulfite + 3 Ferredoxin (reduced form 4:2) -> 3 H2O + Hydrogen sulfide + 3 Ferredoxin (oxidized form 4:2)  (cytosol)
Subsystem: Sulfur metabolism

1. Hydrogen peroxide reductase (thioredoxin), EC 1.11.1.16
   Hydrogen peroxide + Reduced thioredoxin -> 2 H2O + Oxidized thioredoxin  (cytosol)
   Genes: (WP_058461447.1 and WP_058461835.1) or (WP_058461447.1 and WP_058462431.1)
Subsystem: Cofactor and Prosthetic Group Metabolism

1. Thiaminase, EC 3.5.99.2
   H2O + Thiamin -> 4-Amino-5-hydroxymethyl-2-methylpyrimidine + 4-Methyl-5-(2-hydroxyethyl)-thiazole + H+  (cytosol)
   Genes: WP_084758897.1
Subsystem: Thiamine metabolism

1. Tryptophan transaminase, EC 2.6.1.27
   2-Oxoglutarate + L-Tryptophan <-> L-Glutamate + Indolepyruvate  (cytosol)
   Genes: WP_058461712.1
Subsystem: Tryptophan metabolism

1. UDP-N-acetyl-D-glucosamine 2-epimerase (Hydrolysis), EC 5.1.3.7
   H2O + UDP-N-acetyl-D-glucosamine -> N-Acetyl-D-mannosamine + H+ + UDP  (cytosol)
   Genes: WP_058462368.1
Subsystem: Aminosugar metabolism